A KEGG organism pathway
Organism: Thermus brevis PS18
Projected from a reference pathway through KEGG orthologs, so not all of it need apply to this organism.
Only part of this genome's gene assignments is listed here.

## Reactions
  Phenylacetyl-CoA => 2-(1,2-Epoxy-1,2-dihydrophenyl)acetyl-CoA. Phenylacetyl-CoA + Oxygen + NADPH + H+ <=> 2-(1,2-Epoxy-1,2-dihydrophenyl)acetyl-CoA + H2O + NADP+ (R09838, EC 1.14.13.149). Catalysed by ring-1,2-phenylacetyl-CoA epoxidase subunit PaaD: paaJ (KQ693_09355).
  Phenylpyruvate <=> L-Phenylalanine. L-Phenylalanine + 2-Oxoglutarate <=> Phenylpyruvate + L-Glutamate (R00694, EC 2.6.1.1). Catalysed by aspartate aminotransferase: aspC (KQ693_02295).

Name of this pathway: Phenylalanine metabolism - Thermus brevis PS18
KEGG pathway tbf00360
Class: Metabolism > Amino acid metabolism
